L-proline degradation into L-glutamate in Hazenella coriacea

Class: Amino-acid degradation. Proteins placed by automatic annotation (unreviewed entries).

Sub-pathway: L-glutamate from L-proline
Step 1 of 2: proline dehydrogenase (EC 1.5.5.2). Genes: EDD58_102430 (A0A4R3L9E9)
  L-proline + a quinone = (S)-1-pyrroline-5-carboxylate + a quinol + H(+) [RHEA:23784]
